# Nitrogen metabolism - Prunus avium (sweet cherry)
KEGG pathway pavi00910
Organism: Prunus avium (sweet cherry) (Eukaryotes > Plants > Eudicots > Rose family)
The steps and any description are KEGG's general ones. This genome's genes are matched to them by orthology.
Class: Metabolism > Energy metabolism

The biological process of the nitrogen cycle is a complex interplay among different microorganisms catalyzing different reactions, where nitrogen is found in various oxidation states ranging from +5 in nitrate to -3 in ammonia. The core nitrogen cycle involves four reduction pathways and two oxidation pathways. Nitrogen fixation is the process of reducing atmospheric molecular nitrogen to ammonia, a biologically useful reduced form incorporated into amino acids and other vital compounds. The ability of fixing atmospheric nitrogen by the nitrogenase enzyme complex is present in restricted prokaryotes (diazotrophs). The other reduction pathways are assimilatory nitrate reduction and dissimilatory nitrate reduction both for conversion to ammonia, and denitrification. Denitrification is a respiration in which nitrate or nitrite is reduced as a terminal electron acceptor under low oxygen or anoxic conditions, producing gaseous nitrogen compounds (N2, NO and N2O) to the atmosphere. The two oxidation pathways are nitrification and anaerobic ammonium oxidation (anammox). Nitrification is the oxidation of ammonia (NH3) with oxygen into nitrite followed by the oxidation of nitrite into nitrate. The first step is performed by ammonia-oxidizing microorganisms (e.g., Nitrosomonas and Nitrosococcus) and the second step by nitrite-oxidizing microorganisms (e.g., Nitrobacter). Anammox is a biochemical process of oxidizing ammonium (NH4+) into dinitrogen gas (N2) using nitrite as an electron acceptor. It occurs in the anammoxosome, a membrane bound compartment inside the cytoplasm, of anammox bacteria (e.g., Planctomycetes).

Assimilatory nitrate reduction, nitrate => ammonia (module M00531, complete in this genome):
(1) Nitrate => Nitrite. Nitrite + NAD+ + H2O <=> Nitrate + NADH + H+ (R00794, EC 1.7.1.1, 1.7.1.2). Catalysed by nitrate reductase (NAD(P)H): 110753196. Alternatively: Nitrite + NADP+ + H2O <=> Nitrate + NADPH + H+ (R00796, EC 1.7.1.2, 1.7.1.3). Catalysed by nitrate reductase (NAD(P)H): 110753196.
(2) Nitrite => Ammonia. Ammonia + 2 H2O + 6 Oxidized ferredoxin <=> Nitrite + 6 Reduced ferredoxin + 6 H+ (R00790, EC 1.7.7.1). Catalysed by ferredoxin-nitrite reductase: NIR1 (110771696).

Further reactions:
Ammonia => L-Glutamine. ATP + L-Glutamate + Ammonia <=> ADP + Orthophosphate + L-Glutamine (R00253, EC 6.3.1.2). Catalysed by glutamine synthetase: GLN1.3 (110746697), GS2 (110750454), 110754635, 110764243, 110771022.
L-Glutamine => L-Glutamate. 2 L-Glutamate + 2 Oxidized ferredoxin <=> L-Glutamine + 2-Oxoglutarate + 2 Reduced ferredoxin + 2 H+ (R00021, EC 1.4.7.1). Catalysed by glutamate synthase (ferredoxin): 110758098.
L-Glutamate <=> Ammonia. L-Glutamate + NAD+ + H2O <=> 2-Oxoglutarate + Ammonia + NADH + H+ (R00243, EC 1.4.1.3). Catalysed by glutamate dehydrogenase (NAD(P)+): 110748748, 110756482, 110768827.
L-Glutamate <=> Ammonia. L-Glutamate + NADP+ + H2O <=> 2-Oxoglutarate + Ammonia + NADPH + H+ (R00248, EC 1.4.1.3, 1.4.1.4). Catalysed by glutamate dehydrogenase (NAD(P)+): 110748748, 110756482, 110768827; glutamate dehydrogenase (NADP+): 110769870.
L-Glutamine => L-Glutamate. 2 L-Glutamate + NAD+ <=> L-Glutamine + 2-Oxoglutarate + NADH + H+ (R00093, EC 1.4.1.14). Catalysed by glutamate synthase (NADH): GLT1 (110767133).
CO2 => HCO3-. HCO3- + H+ <=> CO2 + H2O (R10092, EC 4.2.1.1). Catalysed by carbonic anhydrase: 110751882, 110753203, CA2 (110755169), 110762095, 110770347, BCA5 (110774624); carbonic anhydrase: 110744304, 110744306, 110750585, 110750650, 110755464, 110759409, 110765289, 110765303, 110765304, 110773172.
HCO3- + Cyanate => Carbamate. Cyanate + H+ + HCO3- <=> CO2 + Carbamate (R03546, EC 4.2.1.104). Catalysed by cyanate lyase: CYN (110745733).
Formamide => Ammonia + Formate. Formamide + H2O <=> Formate + Ammonia (R00524, EC 3.5.1.49). Catalysed by formamidase: 110772775.

Other genes on the map:
NRT2.5 (110746833): high affinity nitrate transporter 2.5 [K02575]
110755413: high-affinity nitrate transporter 2.1-like [K02575]
110755414: high-affinity nitrate transporter 2.1-like [K02575]
NRT2.7 (110759396): high affinity nitrate transporter 2.7 [K02575]
110773581: high affinity nitrate transporter 2.5-like [K02575]

Compounds on the reference map, across all species:
Oxygen; CO2; Ammonia; L-Glutamate; Formate; L-Glutamine; Nitrite; Carbamoyl phosphate; Hydroxylamine; Nitrate; HCO3-; Formamide; Nitric oxide; Nitrogen; Nitrile; Nitrous oxide; Cyanate; Carbamate; Hydrazine; Nitroalkane

Modules complete in this genome:
Assimilatory nitrate reduction, nitrate => ammonia (M00531)

Related pathways:
Arginine biosynthesis; Alanine, aspartate and glutamate metabolism; Cyanoamino acid metabolism; Glyoxylate and dicarboxylate metabolism
